# Polyketide sugar unit biosynthesis - Pseudazoarcus pumilus
KEGG pathway atw00523
Organism: Pseudazoarcus pumilus (Prokaryotes > Bacteria > Betaproteobacteria > Pseudazoarcus)
Genes are placed on KEGG's reference pathway by orthology. The organism may not use every step.
Class: Metabolism > Metabolism of terpenoids and polyketides

dTDP-L-Rha biosynthesis, Glc-1P => dTDP-L-Rha (module M00793, complete in this genome):
1) D-Glucose 1-phosphate => dTDP-glucose. dTTP + D-Glucose 1-phosphate <=> Diphosphate + dTDP-glucose (R02328, EC 2.7.7.24). Catalysed by glucose-1-phosphate thymidylyltransferase: rfbA (C0099_00645).
2) dTDP-glucose => dTDP-4-oxo-6-deoxy-D-glucose. dTDP-glucose <=> dTDP-4-oxo-6-deoxy-D-glucose + H2O (R06513, EC 4.2.1.46). Catalysed by dTDP-glucose 4,6-dehydratase: rfbB (C0099_00640).
3) dTDP-4-oxo-6-deoxy-D-glucose <=> dTDP-4-dehydro-beta-L-rhamnose (R06514, EC 5.1.3.13). Catalysed by dTDP-4-dehydrorhamnose 3,5-epimerase: C0099_12730, rfbC (C0099_00650).
4) dTDP-4-dehydro-beta-L-rhamnose => dTDP-L-rhamnose. dTDP-L-rhamnose + NADP+ <=> dTDP-4-dehydro-beta-L-rhamnose + NADPH + H+ (R02777, EC 1.1.1.133). Catalysed by dTDP-4-dehydrorhamnose reductase: rfbD (C0099_00655).

Modules complete in this genome:
dTDP-L-Rha biosynthesis, Glc-1P => dTDP-L-Rha (M00793)
